Porphyrin metabolism - Rhipicephalus sanguineus (brown dog tick)
KEGG pathway rsan00860
Organism: Rhipicephalus sanguineus (brown dog tick) (Eukaryotes > Animals > other Arthropods > Chelicerates)
The steps and any description are KEGG's general ones. This genome's genes are matched to them by orthology.
Class: Metabolism > Metabolism of cofactors and vitamins

[Reactions]
* L-Glutamate => L-Glutamyl-tRNA(Glu). tRNA(Glu) + L-Glutamate + ATP <=> L-Glutamyl-tRNA(Glu) + Diphosphate + AMP (R05578, EC 6.1.1.17). Catalysed by glutamyl-tRNA synthetase: GluRS-m (119387572); bifunctional glutamyl/prolyl-tRNA synthetase: GluProRS (119390492).
* Protoporphyrinogen IX => Protoporphyrin. Protoporphyrinogen IX + 3 Oxygen <=> Protoporphyrin + 3 Hydrogen peroxide (R03222, EC 1.3.3.4). Catalysed by protoporphyrinogen/coproporphyrinogen III oxidase: Ppox (119393825).
* Protoporphyrin => Heme. Protoporphyrin + Fe2+ <=> Heme + 2 H+ (R00310, EC 4.98.1.1). Catalysed by protoporphyrin/coproporphyrin ferrochelatase: FeCH (119393542).
* Cob(II)yrinate a,c diamide => Adenosyl cobyrinate a,c diamide. 2 ATP + 2 Cob(II)yrinate a,c diamide + [Reduced NADPH---hemoprotein reductase] <=> 2 Triphosphate + 2 Adenosyl cobyrinate a,c diamide + [Oxidized NADPH---hemoprotein reductase] (R12184, EC 2.5.1.17). Catalysed by cob(I)alamin adenosyltransferase: 119376014, 119391470.
* Coproporphyrinogen III => Coproporphyrin III. Coproporphyrinogen III + 3 Oxygen <=> Coproporphyrin III + 3 Hydrogen peroxide (R04178, EC 1.3.3.15). Catalysed by protoporphyrinogen/coproporphyrinogen III oxidase: Ppox.
* Coproporphyrin III => Fe-coproporphyrin III. Fe-coproporphyrin III + 2 H+ <=> Coproporphyrin III + Fe2+ (R11329, EC 4.99.1.9). Catalysed by protoporphyrin/coproporphyrin ferrochelatase: FeCH.
* Cob(I)yrinate a,c diamide => Adenosyl cobyrinate a,c diamide. Cob(I)yrinate a,c diamide + ATP <=> Adenosyl cobyrinate a,c diamide + Triphosphate (R05220, EC 2.5.1.17). Catalysed by cob(I)alamin adenosyltransferase: 119376014, 119391470.
* Fe2+ => Fe3+. Oxygen + 4 Fe2+ + 4 H+ <=> 4 Fe3+ + 2 H2O (R00078, EC 1.16.3.1). Catalysed by ferritin heavy chain: 119379532, 119382540; frataxin: fh (119388116).
* Biliverdin => Bilirubin. Bilirubin + NAD+ <=> Biliverdin + NADH + H+ (R02391, EC 1.3.1.24). Catalysed by biliverdin reductase / flavin reductase: 119373566.
* Bilirubin beta-diglucuronide => D-Urobilinogen. Bilirubin beta-diglucuronide + 2 H2O + 3 Reduced acceptor <=> D-Urobilinogen + 2 D-Glucuronate + 3 Acceptor (R04979, EC 3.2.1.31). Catalysed by beta-glucuronidase: 119388338.
* Biliverdin => Bilirubin. Bilirubin + NADP+ <=> Biliverdin + NADPH + H+ (R02393, EC 1.3.1.24). Catalysed by biliverdin reductase / flavin reductase: 119373566.
* Heme => Cytochrome c. Cytochrome c <=> Apocytochrome c + Heme (R02480, EC 4.4.1.17). Catalysed by cytochrome c heme-lyase: Cchl (119405999).
* Heme => Heme O. Heme + H2O + trans,trans-Farnesyl diphosphate <=> Heme O + Diphosphate (R07411, EC 2.5.1.141). Catalysed by heme o synthase: Cox10 (119399730).
* Heme O => Heme A. Heme O + H2O + 2 Acceptor <=> Heme A + 2 Reduced acceptor (R07412, EC 1.17.99.9). Catalysed by heme a synthase: 119379067.
* Cob(I)alamin => Cobamide coenzyme. ATP + Cob(I)alamin <=> Triphosphate + Cobamide coenzyme (R01492, EC 2.5.1.17). Catalysed by cob(I)alamin adenosyltransferase: 119376014, 119391470.
* Cobinamide => Adenosyl cobinamide. ATP + Cobinamide <=> Triphosphate + Adenosyl cobinamide (R07268, EC 2.5.1.17). Catalysed by cob(I)alamin adenosyltransferase: 119376014, 119391470.
